EMBL GEMs Leptospira borgpetersenii serovar Hardjo bovis str L550: Transport, Outer Membrane
Organism: Leptospira borgpetersenii serovar Hardjo bovis str L550
9 reactions and 3 genes.
The model file names no subsystems; reactions are grouped by the subsystem or pathway that their identifiers have in BiGG, VMH, KEGG or MetaCyc, so a group may be only a fragment of its pathway.

reaction | equation | compartment | EC | gene rule | PMID
3OXOADPt LPAREN ex RPAREN | 3-Oxoadipate [extracellular space] ⇌ 3-Oxoadipate [periplasm] | several | - | - | -
Cromate transport via diffusion (extracellular to periplasm) | Chromate [extracellular space] ⇌ Chromate [periplasm] | several | - | WP_011669284.1 or WP_011671206.1 | -
Guanine transport via diffusion (extracellular to periplasm) | Guanine [extracellular space] ⇌ Guanine [periplasm] | several | - | WP_011669284.1 or WP_011671206.1 | -
4-hydroxyphenylacetate transport via diffusion (extracellular to periplasm) | 4-Hydroxyphenylacetate [extracellular space] ⇌ 4-Hydroxyphenylacetate [periplasm] | several | - | WP_011669701.1 | -
KDO(2)-lipid IV A transport via vector (periplasm to extracellular) | KDO(2)-lipid IV(A) [periplasm] → KDO(2)-lipid IV(A) [extracellular space] | several | - | - | -
Oxalate:Formate antiporter (extracellular to periplasm) | Oxalate [extracellular space] ⇌ Oxalate [periplasm] | several | - | WP_011669284.1 or WP_011671206.1 | -
Propanol transport via diffusion (extracellular to periplasm) | 1-Propanol [extracellular space] ⇌ 1-Propanol [periplasm] | several | - | WP_011669284.1 or WP_011671206.1 | -
Salmochelin S4 Fe III transport via ton system extracellular | H+ [periplasm] + Salmochelin-S4-Fe-III [extracellular space] → H+ [cytosol] + Salmochelin-S4-Fe-III [periplasm] | several | - | - | -
Toluene  outer membrane porin transport | Toluene [extracellular space] ⇌ Toluene [periplasm] | several | - | WP_011669284.1 or WP_011671206.1 | -